MapMan bin: Solute transport > carrier-mediated transport > ZIP family > metal cation transporter (IAR)
Species: Vanilla planifolia
Database: MapMan bin assignment (PLAZA 5.0)
Identifier: 24.2.11.3
Parent bin: Solute transport > carrier-mediated transport > ZIP family

Genes assigned to this bin (1):
- HPP92_005759
